Guanine degradation in Metapseudomonas lalkuanensis

Class: Purine metabolism. Proteins placed by automatic annotation (unreviewed entries).

Sub-pathway: xanthine from guanine
Step 1 of 1: guanine deaminase (EC 3.5.4.3). Genes: guaD (FXN65_19035, A0A5J6QNH1)
  guanine + H2O + H(+) = xanthine + NH4(+) [RHEA:14665]
